MapMan bin: Chromatin organisation > nucleosome remodeling > SWI/SNF chromatin remodeling complexes
Species: Utricularia gibba
Database: MapMan bin assignment (PLAZA 5.0)
Identifier: 12.4.1
Parent bin: Chromatin organisation > nucleosome remodeling
Child terms with annotated genes: Chromatin organisation > nucleosome remodeling > SWI/SNF chromatin remodeling complexes > core modules (12); Chromatin organisation > nucleosome remodeling > SWI/SNF chromatin remodeling complexes > BAF-type modules (11); Chromatin organisation > nucleosome remodeling > SWI/SNF chromatin remodeling complexes > plant-specific components (12)

Chromatin organisation > nucleosome remodeling > SWI/SNF chromatin remodeling complexes > core modules (12):
unitig_0.g2411 unitig_22.g5347 unitig_22.g6738 unitig_26.g9285 unitig_32.g11765 unitig_578.g15959 unitig_578.g16240 unitig_61.g26206 unitig_744.g24246 unitig_748.g8693 unitig_8.g3348 unitig_8.g3794

Chromatin organisation > nucleosome remodeling > SWI/SNF chromatin remodeling complexes > BAF-type modules (11):
unitig_85.g27333 unitig_27.g24806 unitig_32.g11162 unitig_62.g23287 unitig_85.g27329 unitig_32.g10675 unitig_744.g24515 unitig_748.g8686 unitig_744.g24085 unitig_26.g9875 unitig_92.g28227

Chromatin organisation > nucleosome remodeling > SWI/SNF chromatin remodeling complexes > plant-specific components (12):
- unitig_46.g18219
- unitig_749.g13820
- unitig_8.g3756
- unitig_21.g20317
- unitig_62.g23381
- unitig_32.g11669
- unitig_52.g17642
- unitig_62.g23259
- unitig_26.g9786
- unitig_744.g24473
- unitig_748.g7364
- unitig_22.g5306
